Maackiain biosynthesis

Organism: Phaseolus vulgaris
Source: Plant Reactome R-PVU-1119395

Inferred computationally, by protein orthology, from the curated rice pathway; names of forms and residue numbers follow that pathway's proteins.

Part of: Secondary metabolism

Steps:

Step 1. 2'-hydroxypseudobaptigenin+NADPH->(-)-sophorol+NADP+
Reaction: 2'-hydroxypseudobaptigenin + NADPH => (-)-sophorol + NADP+
Takes place in: cytosol
Enzyme or catalyst: Homologues of isoflavone reductase homolog IRL (LOC_OS01G01650.1), 2'-hydroxyisoflavone reductase activity (EC 1.3.1.45)
Where:
  Homologues of isoflavone reductase homolog IRL (LOC_OS01G01650.1) = any of PHAVU_002G032900g, LOC137822714, LOC137810255, LOC137810253, LOC137826583, LOC137830730, PHAVU_002G033000g, PHAVU_011G044600g

Participating genes (8): LOC137810253, LOC137810255, LOC137822714, LOC137826583, LOC137830730, PHAVU_002G032900g, PHAVU_002G033000g, PHAVU_011G044600g